A KEGG organism pathway
Organism: Cucumis sativus (cucumber) (Eukaryotes > Plants > Eudicots > Cucumber family)
Genes are placed on KEGG's reference pathway by orthology. The organism may not use every step.

## Reaction sequence 1
1. Sulfate <=> Adenylyl sulfate. ATP + Sulfate <=> Diphosphate + Adenylyl sulfate (R00529, EC 2.7.7.4). Catalysed by 3'-phosphoadenosine 5'-phosphosulfate synthase: 101217416, 101218495, 101221111.
2. Adenylyl sulfate => Sulfite. AMP + Sulfite + Glutathione disulfide <=> Adenylyl sulfate + 2 Glutathione (R05717, EC 1.8.4.9). Catalysed by adenylyl-sulfate reductase (glutathione): 101211864, 101220567.
3. Sulfite <=> Hydrogen sulfide. Hydrogen sulfide + 6 Oxidized ferredoxin + 3 H2O <=> Sulfite + 6 Reduced ferredoxin + 6 H+ (R00859, EC 1.8.7.1). Catalysed by sulfite reductase (ferredoxin): 101214065.

## Reaction sequence 2
1. L-Serine => O-Acetyl-L-serine. L-Serine + Acetyl-CoA <=> O-Acetyl-L-serine + CoA (R00586, EC 2.3.1.30). Catalysed by serine O-acetyltransferase: 101213467, 101214370, 101214580.
2. O-Acetyl-L-serine + Hydrogen sulfide => L-Cysteine. O-Acetyl-L-serine + Hydrogen sulfide <=> L-Cysteine + Acetate (R00897, EC 2.5.1.47). Catalysed by cysteine synthase: 101216270, 101216358, 101216623, 101218606, 101218750, 101218979, 101219222; L-3-cyanoalanine synthase/ cysteine synthase: 101220896.

## Further reactions
- Adenylyl sulfate => 3'-Phosphoadenylyl sulfate. ATP + Adenylyl sulfate <=> ADP + 3'-Phosphoadenylyl sulfate (R00509, EC 2.7.1.25). Catalysed by adenylylsulfate kinase: 101204217, 101204776, 101213954; 3'-phosphoadenosine 5'-phosphosulfate synthase: 101217416, 101218495, 101221111.
- Sulfate <=> Adenylyl sulfate. ADP + Sulfate <=> Orthophosphate + Adenylyl sulfate (R00530, EC 2.7.7.5). Catalysed by sulfate adenylyltransferase (ADP) / adenylylsulfatase: 101205151.
- Adenylyl sulfate => Sulfate. Adenylyl sulfate + H2O <=> AMP + Sulfate (R00531, EC 3.6.2.1). Catalysed by sulfate adenylyltransferase (ADP) / adenylylsulfatase: 101205151.
- 3'-Phosphoadenylyl sulfate => Adenylyl sulfate. 3'-Phosphoadenylyl sulfate + H2O <=> Adenylyl sulfate + Orthophosphate (R00508, EC 3.1.3.7). Catalysed by 3'(2'), 5'-bisphosphate nucleotidase: 101205596, 101212119, 101215869; 3'(2'), 5'-bisphosphate nucleotidase / inositol polyphosphate 1-phosphatase: 101204881.
- Sulfite => Sulfate. Sulfite + Oxygen + H2O <=> Sulfate + Hydrogen peroxide (R00533, EC 1.8.3.1). Catalysed by sulfite oxidase: 101210754, 101214714.
- S-Sulfanylglutathione => Sulfite. S-Sulfanylglutathione + Oxygen + H2O <=> Glutathione + Sulfite (R08678, EC 1.13.11.18). Catalysed by sulfur dioxygenase: 101221943.
- Methanethiol => Hydrogen sulfide. Methanethiol + Oxygen + H2O <=> Hydrogen sulfide + Formaldehyde + Hydrogen peroxide (R01851, EC 1.8.3.4). Catalysed by methanethiol oxidase: 101213660.
- Thiosulfate => Sulfite. Thiosulfate + Cyanide ion <=> Sulfite + Thiocyanate (R01931, EC 2.8.1.1). Catalysed by thiosulfate/3-mercaptopyruvate sulfurtransferase: 101220393.

Name of this pathway: Sulfur metabolism - Cucumis sativus (cucumber)
KEGG pathway csv00920
Class: Metabolism > Energy metabolism

## Modules complete in this genome
- Cysteine biosynthesis, serine => cysteine (M00021)
- Assimilatory sulfate reduction, plants, sulfate => H2S (M00987)
